Protein lipoylation via endogenous pathway in Cephalotus follicularis

Class: Protein modification. Proteins placed by automatic annotation (unreviewed entries).

Sub-pathway: protein N(6)-(lipoyl)lysine from octanoyl-[acyl-carrier-protein]
Step 2 of 2: lipoyl synthase (EC 2.8.1.8). Genes: LIP1P (CFOL_v3_04721, A0A1Q3B058), LIP1 (CFOL_v3_25333, A0A1Q3CNP8)
  [[Fe-S] cluster scaffold protein carrying a second [4Fe-4S](2+) cluster] + N(6)-octanoyl-L-lysyl-[protein] + 2 oxidized [2Fe-2S]-[ferredoxin] + 2 S-adenosyl-L-methionine + 4 H(+) = [[Fe-S] cluster scaffold protein] + N(6)-[(R)-dihydrolipoyl]-L-lysyl-[protein] + 4 Fe(3+) + 2 hydrogen sulfide + 2 5'-deoxyadenosine + 2 L-methionine + 2 reduced [2Fe-2S]-[ferredoxin] [RHEA:16585]

Not placed at a step:
Other members. Genes: CFOL_v3_14602 (A0A1Q3BT38), CFOL_v3_31347 (A0A1Q3D6J0)
